Organism: Paenibacillus nanensis. Proteins placed by automatic annotation (unreviewed entries).

Sub-pathway: alpha-ribazole from 5,6-dimethylbenzimidazole
Step 1 of 2: nicotinate-nucleotide--dimethylbenzimidazole phosphoribosyltransferase (EC 2.4.2.21). Genes: cobT (D3P08_14875, A0A3A1UZB1)
  5,6-dimethylbenzimidazole + nicotinate beta-D-ribonucleotide = alpha-ribazole 5'-phosphate + nicotinate + H(+) [RHEA:11196]

Pathway: alpha-ribazole biosynthesis (nucleoside biosynthesis) in Paenibacillus nanensis.
